allantoin degradation to ureidoglycolate I (urea producing)

Organism: Volvox carteri
Source: VcarteriCyc enzyme list, placed on PMN pathways by enzyme name (computationally predicted pathway/genome database)

Identifier: PWY-5697
Pathway class: Allantoin Degradation
Evidence in the reference record: computational

Summary (from the reference record of this pathway):
Many organisms that degrade (S)-(+)-allantoin do so with the concomitant production of urea. There are two steps in which urea can form during allantoin degradation, and the first of them is the conversion of allantoate to (S)-ureidoglycolate (other organisms can perform this conversion with production of ammonia, see allantoin degradation to ureidoglycolate II (ammonia producing)). The enzyme responsible for this reaction is allantoicase, also known as allantoate amidinohydrolase. The urea that is formed is usually broken down to ammonia, either directly, by the enzyme urease, or in two steps, via the intermediate urea-1-carboxylate (see Urea Degradation).

Reactions in order:
1. (S)-(+)-allantoin + H2O => H+ + allantoate (EC 3.5.2.5; ALLANTOINASE-RXN)
   enzyme: allantoinase, encoded by Vocar.0030s0018
2. H2O + allantoate => (S)-ureidoglycolate + urea (EC 3.5.3.4; ALLANTOICASE-RXN)
   no enzyme is linked to this step in the database

Genes (1): Vocar.0030s0018
